A KEGG organism pathway
Organism: Paraburkholderia phenoliruptrix (Prokaryotes > Bacteria > Betaproteobacteria > Paraburkholderia)
Derived from the reference map by orthology, which does not show that the pathway is active here.

Reaction sequence 1:
Step 1: Uracil <=> 5,6-Dihydrouracil. 5,6-Dihydrouracil + NAD+ <=> Uracil + NADH + H+ (R00977, EC 1.3.1.1). Catalysed by dihydropyrimidine dehydrogenase (NAD+) subunit PreT: BUPH_02962; dihydropyrimidine dehydrogenase (NAD+) subunit PreA: BUPH_02961.
Step 2: 5,6-Dihydrouracil <=> 3-Ureidopropionate. 5,6-Dihydrouracil + H2O <=> 3-Ureidopropionate (R02269, EC 3.5.2.2). Catalysed by dihydropyrimidinase: BUPH_02959.
Step 3: 3-Ureidopropionate <=> beta-Alanine. 3-Ureidopropionate + H2O <=> beta-Alanine + CO2 + Ammonia (R00905, EC 3.5.1.6). Catalysed by beta-ureidopropionase / N-carbamoyl-L-amino-acid hydrolase: BUPH_08447, amaB (BUPH_08503), BUPH_02963, BUPH_05978.
Step 4: New starting compound: Thymine => (R)-5,6-Dihydrothymine. (R)-5,6-Dihydrothymine + NAD+ <=> Thymine + NADH + H+ (R11026, EC 1.3.1.1). Catalysed by dihydropyrimidine dehydrogenase (NAD+) subunit PreT: BUPH_02962; dihydropyrimidine dehydrogenase (NAD+) subunit PreA: BUPH_02961.
Step 5: (R)-5,6-Dihydrothymine => (R)-3-Ureidoisobutyrate. (R)-5,6-Dihydrothymine + H2O <=> (R)-3-Ureidoisobutyrate (R03055, EC 3.5.2.2). Catalysed by dihydropyrimidinase: BUPH_02959.
Step 6: (R)-3-Ureidoisobutyrate => (R)-3-Amino-2-methylpropanoate. (R)-3-Ureidoisobutyrate + H2O <=> (R)-3-Amino-2-methylpropanoate + CO2 + Ammonia (R04666, EC 3.5.1.6). Catalysed by beta-ureidopropionase / N-carbamoyl-L-amino-acid hydrolase: BUPH_08447, amaB, BUPH_02963, BUPH_05978.

Further reactions:
- Propanoyl-CoA <=> Propenoyl-CoA. Electron-transferring flavoprotein + Propanoyl-CoA <=> Reduced electron-transferring flavoprotein + Propenoyl-CoA (R04432, EC 1.3.8.1). Catalysed by butyryl-CoA dehydrogenase: BUPH_04087.
- Propenoyl-CoA <=> 3-Hydroxypropionyl-CoA. 3-Hydroxypropionyl-CoA <=> Propenoyl-CoA + H2O (R03045, EC 4.2.1.17). Catalysed by enoyl-CoA hydratase: BUPH_06219.
- 3-Oxopropanoate => Acetyl-CoA. 3-Oxopropanoate + CoA + NAD+ <=> Acetyl-CoA + CO2 + NADH + H+ (R00705, EC 1.2.1.18, 1.2.1.27). Catalysed by malonate-semialdehyde dehydrogenase (acetylating) / methylmalonate-semialdehyde dehydrogenase: BUPH_03860, BUPH_05743, BUPH_00397.
- 3-Oxopropanoate => Acetyl-CoA. 3-Oxopropanoate + CoA + NADP+ <=> Acetyl-CoA + CO2 + NADPH + H+ (R00706, EC 1.2.1.18). Catalysed by malonate-semialdehyde dehydrogenase (acetylating) / methylmalonate-semialdehyde dehydrogenase: BUPH_03860, BUPH_05743, BUPH_00397.
- 3-Oxopropanoate <=> beta-Alanine. L-Alanine + 3-Oxopropanoate <=> Pyruvate + beta-Alanine (R00907, EC 2.6.1.18). Catalysed by beta-alanine--pyruvate transaminase: BUPH_00860.
- beta-Alanine <=> 3-Oxopropanoate. beta-Alanine + 2-Oxoglutarate <=> 3-Oxopropanoate + L-Glutamate (R00908, EC 2.6.1.19). Catalysed by 4-aminobutyrate aminotransferase: BUPH_00733.
- beta-Alanine => Pantothenate. ATP + (R)-Pantoate + beta-Alanine <=> AMP + Diphosphate + Pantothenate (R02473, EC 6.3.2.1). Catalysed by pantoate--beta-alanine ligase: BUPH_05415.
- L-Aspartate => beta-Alanine. L-Aspartate <=> beta-Alanine + CO2 (R00489, EC 4.1.1.11). Catalysed by aspartate 1-decarboxylase: BUPH_05416.
- 3-Aminopropanal => beta-Alanine. 3-Aminopropanal + NAD+ + H2O <=> beta-Alanine + NADH + H+ (R00904, EC 1.2.1.3). Catalysed by aldehyde dehydrogenase (NAD+): BUPH_05335, BUPH_04506, BUPH_05890, BUPH_02090, BUPH_05837, BUPH_04480, BUPH_05936, BUPH_04697, BUPH_01212, BUPH_02682, BUPH_01984, BUPH_02469.
- 4-Aminobutyraldehyde => 4-Aminobutanoate. 4-Aminobutyraldehyde + NAD+ + H2O <=> 4-Aminobutanoate + NADH + H+ (R02549, EC 1.2.1.3). Catalysed by aldehyde dehydrogenase (NAD+): BUPH_05335, BUPH_04506, BUPH_05890, BUPH_02090, BUPH_05837, BUPH_04480, BUPH_05936, BUPH_04697, BUPH_01212, BUPH_02682, BUPH_01984, BUPH_02469.

The pathway described above: beta-Alanine metabolism - Paraburkholderia phenoliruptrix
KEGG pathway bpx00410
Class: Metabolism > Metabolism of other amino acids

Modules complete in this genome:
- Pyrimidine degradation, uracil => beta-alanine, thymine => 3-aminoisobutanoate (M00046)
